Pathway: Oxidative phosphorylation - Bacillus subtilis subsp. subtilis 168
KEGG pathway bsu00190
Organism: Bacillus subtilis subsp. subtilis 168 (Prokaryotes > Bacteria > Bacilli > Bacillus)
Class: Metabolism > Energy metabolism

Reactions
- Succinate + Quinone => Fumarate + Hydroquinone. Quinone + Succinate <=> Hydroquinone + Fumarate (R02164, EC 1.3.5.1). Catalysed by succinate dehydrogenase flavoprotein subunit: sdhA (BSU28440); succinate dehydrogenase iron-sulfur subunit: sdhB (BSU28430); succinate dehydrogenase cytochrome b subunit: sdhC (BSU28450).

Other genes on the map
- ndh (BSU12290): NADH dehydrogenase-like protein YjlD [K03885; EC 1.6.5.9]
- yumB (BSU32100): NADH dehydrogenase-like protein YumB [K03885; EC 1.6.5.9]
- qcrA (BSU22560): menaquinol-cytochrome c reductase iron-sulfur subunit [K03886; EC 7.1.1.8]
- qcrB (BSU22550): menaquinol-cytochrome c reductase cytochrome b subunit [K03887; EC 7.1.1.8]
- qcrC (BSU22540): menaquinol-cytochrome c reductase cytochrome b/c subunit [K03888; EC 7.1.1.8]
- ctaO (BSU12080): protoheme IX farnesyltransferase [K02257; EC 2.5.1.141]
- ctaB (BSU14880): protoheme IX farnesyltransferase 2 [K02257; EC 2.5.1.141]
- ctaF (BSU14920): cytochrome c oxidase subunit 4B [K02277; EC 7.1.1.9]
- ctaE (BSU14910): cytochrome c oxidase subunit 3 [K02276; EC 7.1.1.9]
- ctaD (BSU14900): cytochrome c oxidase subunit 1 [K02274; EC 7.1.1.9]
- ctaC (BSU14890): cytochrome c oxidase subunit 2 [K02275; EC 7.1.1.9]
- ctaA (BSU14870): heme A synthase [K02259; EC 1.17.99.9]
- qoxD (BSU38140): quinol oxidase subunit 4 [K02829; EC 7.1.1.5]
- qoxC (BSU38150): quinol oxidase subunit 3 [K02828; EC 7.1.1.5]
- qoxB (BSU38160): quinol oxidase subunit 1 [K02827; EC 7.1.1.5]
- qoxA (BSU38170): quinol oxidase subunit 2 [K02826; EC 7.1.1.5]
- ythA (BSU30710): cytochrome bd menaquinol oxidase subunit I [K00425; EC 7.1.1.7]
- cydA (BSU38760): cytochrome d ubiquinol oxidase subunit 1 [K00425; EC 7.1.1.7]
- ythB (BSU30720): cytochrome bd menaquinol oxidase subunit II [K00426; EC 7.1.1.7]
- cydB (BSU38750): cytochrome d ubiquinol oxidase subunit 2 [K00426; EC 7.1.1.7]
- atpA (BSU36830): ATP synthase subunit alpha [K02111; EC 7.1.2.2, 7.2.2.1]
- atpD (BSU36810): ATP synthase subunit beta [K02112; EC 7.1.2.2, 7.2.2.1]
- atpG (BSU36820): ATP synthase gamma chain [K02115]
- atpH (BSU36840): ATP synthase subunit delta [K02113]
- atpC (BSU36800): ATP synthase epsilon chain [K02114]
- atpB (BSU36870): ATP synthase subunit a [K02108]
- atpF (BSU36850): ATP synthase subunit b [K02109]
- atpE (BSU36860): ATP synthase subunit c [K02110]
- ppaC (BSU40550): manganese-dependent inorganic pyrophosphatase [K15986; EC 3.6.1.1]
- hprP (BSU34970): pyrophosphatase PpaX [K06019; EC 3.6.1.1]

Compounds on the reference map, across all species
H2O; ATP; NAD+; NADH; Oxygen; ADP; Orthophosphate; Diphosphate; Succinate; H+; Fumarate; Triphosphate

Modules complete in this genome
- Cytochrome bc1 complex respiratory unit (M00151)
- Cytochrome c oxidase, prokaryotes (M00155)
- Cytochrome aa3-600 menaquinol oxidase (M00416)
- F-type ATPase, prokaryotes and chloroplasts (M00157)

References
- Sazanov LA and Hinchliffe P. Structure of the hydrophilic domain of respiratory complex I from Thermus thermophilus. Science 311:1430-6 (2006) doi:10.1126/science.1123809
- Hinchliffe P et al. Identification of a novel subunit of respiratory complex I from Thermus thermophilus. Biochemistry 45:4413-20 (2006) doi:10.1021/bi0600998
